Lipid metabolism > lipid degradation > phospholipase activities > phospholipase A2 activities > phospholipase A2 (sPLA2)
Asparagus officinalis, MapMan bin assignment (PLAZA 5.0)

Identifier: 5.7.2.2.1
Parent bin: Lipid metabolism > lipid degradation > phospholipase activities > phospholipase A2 activities

Genes assigned to this bin (3):
- evm.TU.AsparagusV1_01.1027.V1.1
- evm.TU.AsparagusV1_07.3683.V1.1
- evm.TU.AsparagusV1_Unassigned.333.V1.1
